L-arabinose degradation via L-ribulose in Actinoplanes derwentensis

Class: Carbohydrate degradation. Proteins placed by automatic annotation (unreviewed entries).

Sub-pathway: D-xylulose 5-phosphate from L-arabinose (bacterial route)
Step 1 of 3: L-arabinose isomerase (EC 5.3.1.4). Genes: araA (SAMN04489716_0012, A0A1H1PG22), araA (SAMN04489716_0328, A0A1H1QKA2)
  beta-L-arabinopyranose = L-ribulose [RHEA:14821]
